Organism: Mammaliicoccus stepanovicii. Proteins placed by automatic annotation (unreviewed entries).

Sub-pathway: 1,4-dihydroxy-2-naphthoate from chorismate
Step 2 of 7: 2-succinyl-5-enolpyruvyl-6-hydroxy-3-cyclohexene-1-carboxylic-acid synthase (EC 2.2.1.9). Genes: menD (SAMEA4384403_01819, A0A239ZS96)
  isochorismate + 2-oxoglutarate + H(+) = 5-enolpyruvoyl-6-hydroxy-2-succinyl-cyclohex-3-ene-1-carboxylate + CO2 [RHEA:25593]
Step 3 of 7: 2-succinyl-6-hydroxy-2,4-cyclohexadiene-1-carboxylate synthase (EC 4.2.99.20). Genes: menH (SAMEA4384403_01818, A0A239ZS84)
  5-enolpyruvoyl-6-hydroxy-2-succinyl-cyclohex-3-ene-1-carboxylate = (1R,6R)-6-hydroxy-2-succinyl-cyclohexa-2,4-diene-1-carboxylate + pyruvate [RHEA:25597]
Step 5 of 7: o-succinylbenzoate--CoA ligase (EC 6.2.1.26). Genes: menE (SAMEA4384403_00931, A0A239YWX4)
  2-succinylbenzoate + ATP + CoA = 2-succinylbenzoyl-CoA + AMP + diphosphate [RHEA:17009]
Step 6 of 7: 1,4-dihydroxy-2-naphthoyl-CoA synthase (EC 4.1.3.36). Genes: menB_2 (SAMEA4384403_01817, A0A239ZS73)
  2-succinylbenzoyl-CoA + H(+) = 1,4-dihydroxy-2-naphthoyl-CoA + H2O [RHEA:26562]

Pathway: 1,4-dihydroxy-2-naphthoate biosynthesis (quinol/quinone metabolism) in Mammaliicoccus stepanovicii.
